Glutathione metabolism - Acinetobacter junii
KEGG pathway ajn00480
Organism: Acinetobacter junii (Prokaryotes > Bacteria > other Gammaproteobacteria > Acinetobacter)
Derived from the reference map by orthology, which does not show that the pathway is active here.
Class: Metabolism > Metabolism of other amino acids

Glutathione biosynthesis, glutamate => glutathione (module M00118, complete in this genome)
1. L-Glutamate => gamma-L-Glutamyl-L-cysteine. ATP + L-Glutamate + L-Cysteine <=> ADP + Orthophosphate + gamma-L-Glutamyl-L-cysteine (R00894, EC 6.3.2.2). Catalysed by glutamate---cysteine ligase: BVL33_01910.
2. gamma-L-Glutamyl-L-cysteine => Glutathione. ATP + gamma-L-Glutamyl-L-cysteine + Glycine <=> ADP + Orthophosphate + Glutathione (R00497, EC 6.3.2.3). Catalysed by glutathione synthase: BVL33_02130.

Further reactions
- 5-Oxoproline => L-Glutamate. ATP + 5-Oxoproline + 2 H2O <=> ADP + Orthophosphate + L-Glutamate (R00251, EC 3.5.2.9). Catalysed by 5-oxoprolinase (ATP-hydrolysing) subunit A: BVL33_08380.
- NADPH + Glutathione disulfide => NADP+ + Glutathione. 2 Glutathione + NADP+ <=> Glutathione disulfide + NADPH + H+ (R00115, EC 1.8.1.7). Catalysed by glutathione reductase (NADPH): BVL33_09340.
- Glutathione => Glutathione disulfide. Hydrogen peroxide + 2 Glutathione <=> Glutathione disulfide + 2 H2O (R00274, EC 1.11.1.9). Catalysed by glutathione peroxidase: BVL33_00365, BVL33_02125, BVL33_11505.
- Cys-Gly => Glycine + L-Cysteine. Cys-Gly + H2O <=> L-Cysteine + Glycine (R00899, EC 3.4.11.1, 3.4.11.2, 3.4.13.-). Catalysed by leucyl aminopeptidase: BVL33_00010; aminopeptidase N: BVL33_11895; dipeptidase D: BVL33_10700.
- RX + Glutathione => R-S-Glutathione. RX + Glutathione <=> Halide + R-S-Glutathione (R03522, EC 2.5.1.18). Catalysed by glutathione S-transferase: BVL33_00480, BVL33_02065, BVL33_05760, BVL33_07585, BVL33_08465, BVL33_08725, BVL33_11410, BVL33_12570, BVL33_15360.
- R-S-Cysteinylglycine => S-Substituted L-cysteine + Glycine. R-S-Cysteinylglycine + H2O <=> S-Substituted L-cysteine + Glycine (R04951, EC 3.4.11.1, 3.4.11.2, 3.4.13.-). Catalysed by leucyl aminopeptidase: BVL33_00010; aminopeptidase N: BVL33_11895; dipeptidase D: BVL33_10700.
- NADP+ => NADPH. Isocitrate + NADP+ <=> 2-Oxoglutarate + CO2 + NADPH + H+ (R00267, EC 1.1.1.42). Catalysed by isocitrate dehydrogenase: BVL33_13035, BVL33_13050.

Compounds on the reference map, across all species
NADPH; NADP+; Acetyl-CoA; L-Glutamate; Glycine; Glutathione; Ascorbate; L-Ornithine; L-Cysteine; Glutathione disulfide; Putrescine; L-Amino acid; Spermidine; gamma-L-Glutamyl-L-cysteine; Spermine; RX; Cys-Gly; Cadaverine; 5-Oxoproline; Trypanothione; R-S-Glutathione; Trypanothione disulfide; Bis-gamma-glutamylcystine; (5-L-Glutamyl)-L-amino acid; Dehydroascorbate; S-Substituted L-cysteine; S-Substituted N-acetyl-L-cysteine; R-S-Cysteinylglycine; Glutathionylspermidine; Glutathionylspermine; Bis(glutathionyl)spermine; Bis(glutathionyl)spermine disulfide; Aminopropylcadaverine; Glutathionylaminopropylcadaverine; Homotrypanothione; Homotrypanothione disulfide; Tryparedoxin; Tryparedoxin disulfide

Modules complete in this genome
- Glutathione biosynthesis, glutamate => glutathione (M00118)

Related pathways
- Arginine biosynthesis; Alanine, aspartate and glutamate metabolism; Cysteine and methionine metabolism; Taurine and hypotaurine metabolism; Cyanoamino acid metabolism
